L-cysteine biosynthesis in Virgisporangium aurantiacum

Class: Amino-acid biosynthesis. Proteins placed by automatic annotation (unreviewed entries).

Sub-pathway: L-cysteine from L-homocysteine and L-serine
Step 1 of 2: cystathionine beta-synthase (EC 4.2.1.22). Genes: Vau01_063300 (A0A8J3Z7H8)
  L-homocysteine + L-serine = L,L-cystathionine + H2O [RHEA:10112]
